Organism: Allofrancisella frigidaquae. Proteins placed by automatic annotation (unreviewed entries).

Sub-pathway: D-glycero-alpha-D-manno-heptose 7-phosphate and D-glycero-beta-D-manno-heptose 7-phosphate from sedoheptulose 7-phosphate
Step 1 of 1: D-sedoheptulose-7-phosphate isomerase (EC 5.3.1.28). Genes: gmhA (E3E15_00370, A0A6M3HUX1)
  2 D-sedoheptulose 7-phosphate = D-glycero-alpha-D-manno-heptose 7-phosphate + D-glycero-beta-D-manno-heptose 7-phosphate [RHEA:27489]

Pathway: D-glycero-D-manno-heptose 7-phosphate biosynthesis (carbohydrate biosynthesis) in Allofrancisella frigidaquae.
